# Pseudomonas sp. Pseusp16 CT11-16

Carbohydrate-active enzymes of this genome, by CAZy family (locus or protein name [GenBank protein]).
Taxonomy ID: 3243021
Lineage: cellular organisms; Bacteria; Pseudomonadati; Pseudomonadota; Gammaproteobacteria; Pseudomonadales; Pseudomonadaceae; Pseudomonas; unclassified Pseudomonas
Glycoside Hydrolases (GH) in 31 proteins; GlycosylTransferases (GT) in 51 proteins; Polysaccharide Lyases (PL) in 2 proteins; Carbohydrate Esterases (CE) in 4 proteins; Auxiliary Activitys (AA) in 1 proteins; Carbohydrate-Binding Modules (CBM) in 9 proteins

GH3 (2): ACEN8Q_13850 (NagZ) [XNW78222.1]; ACEN8Q_16895 (BglX) [XNW72388.1]
GH8 (1): ACEN8Q_11380 (BcsZ) [XNW77293.1]
GH13 (4): ACEN8Q_11595 (TreC) [XNW77335.1]; ACEN8Q_05245 [XNW76163.1]; ACEN8Q_05250 (TreS) [XNW76164.1]; ACEN8Q_05295 [XNW76173.1]
GH17 (1): ACEN8Q_15215 [XNW77999.1]
GH17+GT2 (1): ACEN8Q_17665 [XNW72535.1]
GH19 (1): ACEN8Q_07870 [XNW76643.1]
GH23 (7): ACEN8Q_13915 [XNW77754.1]; ACEN8Q_18215 (MltF) [XNW72643.1]; ACEN8Q_31400 [XNW75114.1]; ACEN8Q_14220 [XNW77812.1]; ACEN8Q_09730 [XNW76994.1]; ACEN8Q_11180 [XNW77262.1]; ACEN8Q_05725 [XNW76252.1]
GH23+CBM50+CBM50 (1): ACEN8Q_04905 [XNW76096.1]
GH50 (1): ACEN8Q_17180 [XNW72443.1]
GH73 (1): ACEN8Q_15685 (FlgJ) [XNW78090.1]
GH77 (1): ACEN8Q_05300 (MalQ) [XNW76174.1]
GH102 (1): ACEN8Q_25145 [XNW73952.1]
GH103 (2): ACEN8Q_26710 [XNW74245.1]; ACEN8Q_26675 (MltB) [XNW74239.1]
GH186 (2): ACEN8Q_21510 [XNW73255.1]; ACEN8Q_17900 [XNW72581.1]
GHnc (2): ACEN8Q_08490 [XNW76765.1]; ACEN8Q_12775 [XNW77548.1]
GT2 (13): ACEN8Q_10760 [XNW77181.1]; ACEN8Q_05425 (ArnC) [XNW76197.1]; ACEN8Q_28390 (Alg8) [XNW74551.1]; ACEN8Q_21205 [XNW73198.1]; ACEN8Q_13540 [XNW77683.1]; ACEN8Q_20965 [XNW73154.1]; ACEN8Q_21505 (MdoH) [XNW73254.1]; ACEN8Q_15630 [XNW78079.1]; ACEN8Q_11370 (BcsA) [XNW77292.1]; ACEN8Q_04130 [XNW75950.1]; ACEN8Q_01665 [XNW75476.1]; ACEN8Q_17990 [XNW72598.1]; ACEN8Q_10765 [XNW77182.1]
GT2+GT2 (1): ACEN8Q_15670 [XNW78087.1]
GT4 (14): ACEN8Q_19065 [XNW72806.1]; ACEN8Q_00680 [XNW75297.1]; ACEN8Q_00650 [XNW75291.1]; ACEN8Q_31265 [XNW75087.1]; ACEN8Q_20970 [XNW73155.1]; ACEN8Q_29195 [XNW74709.1]; ACEN8Q_20985 [XNW73158.1]; ACEN8Q_13655 [XNW77703.1]; ACEN8Q_00645 [XNW75290.1]; ACEN8Q_00640 [XNW75289.1]; ACEN8Q_00685 [XNW75298.1]; ACEN8Q_21020 [XNW73165.1]; ACEN8Q_10750 [XNW77179.1]; ACEN8Q_31245 [XNW75083.1]
GT5 (1): ACEN8Q_05310 (GlgA) [XNW76176.1]
GT9 (2): ACEN8Q_21025 (WaaC) [XNW73166.1]; ACEN8Q_21030 (WaaF) [XNW73167.1]
GT19 (1): ACEN8Q_17550 (LpxB) [XNW72512.1]
GT26 (1): ACEN8Q_13670 (fragment) [XNW77706.1]
GT28 (1): ACEN8Q_28230 (MurG) [XNW74521.1]
GT30 (1): ACEN8Q_20905 (WaaA) [XNW73142.1]
GT35 (1): ACEN8Q_21635 [XNW73276.1]
GT51 (3): ACEN8Q_27540 (MrcB) [XNW74403.1]; ACEN8Q_24815 (MtgA) [XNW73887.1]; ACEN8Q_21350 [XNW78269.1]
GT83 (3): ACEN8Q_01675 [XNW75478.1]; ACEN8Q_05460 (ArnT) [XNW76203.1]; ACEN8Q_05410 (ArnT) [XNW76194.1]
GT104 (1): ACEN8Q_31500 (EarP) [XNW75134.1]
GT119 (2): ACEN8Q_26670 (RodA) [XNW78291.1]; ACEN8Q_28225 (FtsW) [XNW74520.1]
GT121 (2): ACEN8Q_10755 [XNW77180.1]; ACEN8Q_20955 [XNW73152.1]
GTnc (3): ACEN8Q_08925 (NrfB) [XNW76846.1]; ACEN8Q_07750 [XNW76621.1]; ACEN8Q_15610 (PseG) [XNW78075.1]
PL5 (1): ACEN8Q_28360 [XNW74545.1]
PL7 (1): ACEN8Q_25205 [XNW73964.1]
CE4 (2): ACEN8Q_05770 (PuuE) [XNW76261.1]; ACEN8Q_14715 (PuuE) [XNW77907.1]
CE9 (1): ACEN8Q_18180 (NagA) [XNW72636.1]
CE11 (1): ACEN8Q_28260 (LpxC) [XNW74527.1]
AA10+CBM12 (1): ACEN8Q_05075 [XNW76129.1]
CBM5 (1): ACEN8Q_05115 [XNW76137.1]
CBM48+GH13 (3): ACEN8Q_05305 (TreZ) [XNW76175.1]; ACEN8Q_05285 (GlgX) [XNW76171.1]; ACEN8Q_05255 (GlgB) [XNW76165.1]
CBM50 (3): ACEN8Q_17465 [XNW72497.1]; ACEN8Q_20755 [XNW73112.1]; ACEN8Q_21940 (LysM) [XNW73335.1]